Porphyrin metabolism - Corynebacterium imitans
KEGG pathway cii00860
Organism: Corynebacterium imitans (Prokaryotes > Bacteria > Actinomycetota > Corynebacterium)
Projected from a reference pathway through KEGG orthologs, so not all of it need apply to this organism.
Only part of this genome's gene assignments is listed here.
Class: Metabolism > Metabolism of cofactors and vitamins

[Heme biosynthesis, bacteria, glutamyl-tRNA => coproporphyrin III => heme (module M00926, complete in this genome)]
(1) L-Glutamyl-tRNA(Glu) => (S)-4-Amino-5-oxopentanoate. L-Glutamyl-tRNA(Glu) + NADPH + H+ <=> (S)-4-Amino-5-oxopentanoate + tRNA(Glu) + NADP+ (R04109, EC 1.2.1.70). Catalysed by glutamyl-tRNA reductase: CIMIT_01340.
(2) (S)-4-Amino-5-oxopentanoate => 5-Aminolevulinate. 5-Aminolevulinate <=> (S)-4-Amino-5-oxopentanoate (R02272, EC 5.4.3.8). Catalysed by glutamate-1-semialdehyde 2,1-aminomutase: CIMIT_01400.
(3) 5-Aminolevulinate => Porphobilinogen. 2 5-Aminolevulinate <=> Porphobilinogen + 2 H2O (R00036, EC 4.2.1.24). Catalysed by porphobilinogen synthase: CIMIT_01355.
(4) Porphobilinogen => Hydroxymethylbilane. 4 Porphobilinogen + H2O <=> Hydroxymethylbilane + 4 Ammonia (R00084, EC 2.5.1.61). Catalysed by hydroxymethylbilane synthase: CIMIT_01345.
(5) Hydroxymethylbilane => Uroporphyrinogen III. Hydroxymethylbilane <=> Uroporphyrinogen III + H2O (R03165, EC 4.2.1.75). Catalysed by uroporphyrinogen III methyltransferase / synthase: CIMIT_01350.
(6) Uroporphyrinogen III => Coproporphyrinogen III. Uroporphyrinogen III <=> Coproporphyrinogen III + 4 CO2 (R03197, EC 4.1.1.37). Catalysed by uroporphyrinogen decarboxylase: CIMIT_01375.
(7) Coproporphyrinogen III => Coproporphyrin III. Coproporphyrinogen III + 3 Oxygen <=> Coproporphyrin III + 3 Hydrogen peroxide (R04178, EC 1.3.3.15). Catalysed by protoporphyrinogen/coproporphyrinogen III oxidase: CIMIT_01380.
(8) Coproporphyrin III => Fe-coproporphyrin III. Fe-coproporphyrin III + 2 H+ <=> Coproporphyrin III + Fe2+ (R11329, EC 4.99.1.9). Catalysed by protoporphyrin/coproporphyrin ferrochelatase: CIMIT_06515.
(9) Fe-coproporphyrin III => Heme. Fe-coproporphyrin III + 2 Hydrogen peroxide <=> Heme + 2 CO2 + 4 H2O (R11522, EC 1.3.98.5). Catalysed by hydrogen peroxide-dependent heme synthase: CIMIT_07120.

[Heme biosynthesis, plants and bacteria, glutamate => heme (module M00121, partly present)]
(1) L-Glutamate => L-Glutamyl-tRNA(Glu). tRNA(Glu) + L-Glutamate + ATP <=> L-Glutamyl-tRNA(Glu) + Diphosphate + AMP (R05578, EC 6.1.1.17). Catalysed by glutamyl-tRNA synthetase: CIMIT_00735, CIMIT_05350.
(2) L-Glutamyl-tRNA(Glu) => (S)-4-Amino-5-oxopentanoate. Reaction R04109 (CIMIT_01340), as in step 1 of module M00926.
(3) (S)-4-Amino-5-oxopentanoate => 5-Aminolevulinate. Reaction R02272 (CIMIT_01400), as in step 2 of module M00926.
(4) 5-Aminolevulinate => Porphobilinogen. Reaction R00036 (CIMIT_01355), as in step 3 of module M00926.
(5) Porphobilinogen => Hydroxymethylbilane. Reaction R00084 (CIMIT_01345), as in step 4 of module M00926.
(6) Hydroxymethylbilane => Uroporphyrinogen III. Reaction R03165 (CIMIT_01350), as in step 5 of module M00926.
(7) Uroporphyrinogen III => Coproporphyrinogen III. Reaction R03197 (CIMIT_01375), as in step 6 of module M00926.
(8) Coproporphyrinogen III => Protoporphyrinogen IX. Reaction R03220 or R06895.
(9) Protoporphyrinogen IX => Protoporphyrin. Protoporphyrinogen IX + 3 Oxygen <=> Protoporphyrin + 3 Hydrogen peroxide (R03222, EC 1.3.3.4). Catalysed by protoporphyrinogen/coproporphyrinogen III oxidase: CIMIT_01380.
(10) Protoporphyrin => Heme. Protoporphyrin + Fe2+ <=> Heme + 2 H+ (R00310, EC 4.98.1.1). Catalysed by protoporphyrin/coproporphyrin ferrochelatase: CIMIT_06515.

[Further reactions]
Uroporphyrinogen III => Precorrin 2. 2 S-Adenosyl-L-methionine + Uroporphyrinogen III <=> 2 S-Adenosyl-L-homocysteine + Precorrin 2 (R03194, EC 2.1.1.107). Catalysed by uroporphyrinogen III methyltransferase / synthase: CIMIT_01350.
Dimethylbenzimidazole => N1-(5-Phospho-alpha-D-ribosyl)-5,6-dimethylbenzimidazole. Nicotinate D-ribonucleotide + Dimethylbenzimidazole <=> Nicotinate + N1-(5-Phospho-alpha-D-ribosyl)-5,6-dimethylbenzimidazole + H+ (R04148, EC 2.4.2.21). Catalysed by nicotinate-nucleotide--dimethylbenzimidazole phosphoribosyltransferase: CIMIT_08350.
N1-(5-Phospho-alpha-D-ribosyl)-5,6-dimethylbenzimidazole => alpha-Ribazole. N1-(5-Phospho-alpha-D-ribosyl)-5,6-dimethylbenzimidazole + H2O <=> alpha-Ribazole + Orthophosphate (R04594, EC 3.1.3.73). Catalysed by ribonuclease H / adenosylcobalamin/alpha-ribazole phosphatase: CIMIT_08545.
Uroporphyrinogen I => Coproporphyrinogen I. Uroporphyrinogen I <=> Coproporphyrinogen I + 4 CO2 (R04972, EC 4.1.1.37). Catalysed by uroporphyrinogen decarboxylase: CIMIT_01375.
Heme => Heme O. Heme + H2O + trans,trans-Farnesyl diphosphate <=> Heme O + Diphosphate (R07411, EC 2.5.1.141). Catalysed by heme o synthase: CIMIT_06645.
Heme => Biliverdin + Fe2+. Heme + 6 Reduced ferredoxin + 3 Oxygen + 6 H+ <=> Biliverdin + Fe2+ + CO + 6 Oxidized ferredoxin + 3 H2O (R11579, EC 1.14.15.20). Catalysed by heme oxygenase (biliverdin-producing, ferredoxin): CIMIT_00215.

[Modules complete in this genome]
Heme biosynthesis, bacteria, glutamyl-tRNA => coproporphyrin III => heme (M00926)
